(S)-3-hydroxy-3-methylglutaryl-CoA degradation in Spermophilus dauricus

Class: Metabolic intermediate metabolism. Proteins placed by automatic annotation (unreviewed entries).

Sub-pathway: acetoacetate from (S)-3-hydroxy-3-methylglutaryl-CoA
Step 1 of 1: hydroxymethylglutaryl-CoA lyase (EC 4.1.3.4). Genes: ENSSDAG00000022145.1 (A0A8C9QDS8), ENSSDAG00000020385.1 (A0A8C9QHD8)
  (3S)-3-hydroxy-3-methylglutaryl-CoA = acetoacetate + acetyl-CoA [RHEA:24404]
